Organism: Candidatus Fukatsuia symbiotica. Proteins placed by automatic annotation (unreviewed entries).

Other members. Genes: CCS41_11630 (A0A2U8I732)

Pathway: prephenate biosynthesis (metabolic intermediate biosynthesis) in Candidatus Fukatsuia symbiotica.
